# Protein homeostasis > proteolysis > serine-type peptidase activities > S8-class protease (subtilisin) families > protease (SBT5)

Organism: Ananas comosus
Source: MapMan bin assignment (PLAZA 5.0)

Genes assigned to this bin (5):
Aco023142, LOC109725484, Aco022157, Aco017069, Aco005604

Identifier: 19.4.2.1.5
Parent bin: Protein homeostasis > proteolysis > serine-type peptidase activities > S8-class protease (subtilisin) families
